purine nucleotides degradation II (aerobic)

Organism: Homo sapiens
Source: HumanCyc 17.1
This pathway was predicted computationally in this organism.

Steps:
1. H2O + AMP => adenosine + phosphate (EC 3.1.3.5; AMP-DEPHOSPHORYLATION-RXN)
   enzyme: Pan2 protein, gene not recorded
   enzyme: 5'-nucleotidase, encoded by NT5E. Note: 5‘-Nucleotidase is a homodimeric glycoprotein located primarily in the plasma membrane as an ectoenzyme. The enzyme hydrolyzes extracellular nucleotides into nucleosides, which are membrane permable and can be transported into the cell and recycled [PMID 6304066]. It is a key enzyme in the formation from extracellular nucleotides of adenosine, which acts as an anti-inflammatory and immunosuppressive agent. The enzyme is regulated by tumour necrosis factor-alpha (TNF-alpha) [PMID 12030367]. The enzyme is released from the membrane by treatment with phosphatidylinositol-specific phospholipase C, and thus phosphatidylinositol was assumed to be involved in its attachment to the membrane [PMID 205248]. The HS05981 gene that encodes the enzyme has been assigned to human chromosome 6 [PMID 2848759]. A cDNA was cloned from a human placenta library [PMID 2129526]. Sequence analysis showed that the protein includes four potential N-linked glycosylation sites, which may explain the larger mass of the mature form (71 Da vs. the predicted 63 kDa), and a carboxy-terminal hydrophobic domain, which is cleaved in the mature protein and replaced by a glycolipid anchor [PMID 2298743]. The enzyme has been purified from placenta as a membrane form [PMID 2298743]. Analysis of the purified membrane anchor segment identified characteristic components of glycosyl-PtdIns such as ethanolamine, mannose, glucosamine, inositol, palmitic acid and stearic acid [PMID 2298743].
   enzyme: Cytosolic purine 5'-nucleotidase, encoded by NT5C2; located in cytosol. Note: The subunit apparent molecular mass was determined by SDS-PAGE [PMID 2848805].
   enzyme: Cytosolic 5'-nucleotidase 1A, encoded by NT5C1A; located in cytosol
   enzyme: Cytosolic 5'-nucleotidase 3, encoded by NT5C3A
   enzyme: AMP 5'-nucleotidase, encoded by NT5C1A; cofactors: Mg2+; activated by ADP (allosteric), GTP (allosteric); evidence: experimental, PMID 8967393, 11133996. Note: This enzyme can use a variety of nucleotides and deoxynucleotides as substrate, although it prefers AMP and pyrimidine deoxyribonucleotides ([PMID 11133996] and reviewed in [PMID 15963349]). The Km for AMP shown here is for the purified, recombinant enzyme from human heart [PMID 11133996]. The 5'-nucleotidases are a family of enzymes from both prokaryotic and eukaryotic sources. They catalyze dephsophorylation of nucleoside monophosphates and have a role in the regulation of nucleotide and nucleoside levels. They are also of clinical interest due to their ability to inhibit the activation of nucleoside analog drugs that are used in anticancer and antiviral drug therapy. These analogs are activated by kinase-catalyzed phosphorylation. Reviewed in [PMID 15963349]. Human 5'-nucleotidases identified to date include ecto-5'-nucleotidase; cytosolic 5'-nucleotidases 1A, 1B, II, and III; cytosolic 5'(3')-deoxyribonucleotidase; and mitochondrial 5'(3')-deoxyribonucleotidase. The ecto-5'-nucleotidase is attached to the outer plasma membrane. The human 5'-nucleotidases also vary in substrate specificity and tissue expression. ecto-5'-nucleotidase, cytosolic 5'-nucleotidase II, cytosolic 5'(3')-deoxyribonucleotidase and mitochondrial 5'(3')-deoxyribonucleotidase are expressed in many tissues, whereas cytosolic 5'-nucleotidases 1A, 1B and III are more tissue-specific in their expression. Evidence suggests that human cytosolic 5'-nucleotidase 1A functions in AMP catabolism, while cytosolic 5'-nucleotidase II functions in IMP and GMP catabolism due to its preference for the 6-hydroxypurine nucleoside monophosphate substrates IMP, dIMP, GMP, dGMP and XMP. Reviewed in [PMID 15963349, 16770441, 12947102]. Human cytosolic 5'-nucleotidase 1A mRNA is highly expressed in skeletal muscle. It is also present in heart, brain and pancreas. Lower levels were found in kidney, testis and uterus [PMID 11133996]. It has a homolog designated 1B which is highly expressed in testis. Recombiant enzyme has been expressed in Sf9 insect cells, purified and characterized [PMID 11133996]. The enzyme is reported to be a homotetramer. Reviewed in [PMID 15963349, 12947102].
2. adenosine + H2O => ammonia + inosine (EC 3.5.4.4; ADENODEAMIN-RXN)
   enzyme: adenosine deaminase, encoded by ADA; inhibited by 2'-deoxycoformycin, EHNA; evidence: experimental, PMID 12381379, 6947796. Note: The reaction catalyzed by the human enzyme is considered to be physiologically irreversible in the left to right direction (in [PMID 12381379] and in [PMID 6947796]). This has also been stated for the purified bovine [PMID 10704207] and recombinant murine [PMID 9622483] enzymes. This enzyme activity is composed of two isozymes ADA1 and ADA2. The physiological role of ADA2 is unknown, although it is secreted by stimulated monocytes and has been identified as a member of a new class of ADA-related growth factors [PMID 16542154, 15926889]. ADA1 has been purified from human liver and characterized. It was found to bind to and co-purify with dipeptidyl peptidase IV (ADA-binding protein, EC 3.4.14.5) [PMID 12381379]. Dipeptidyl peptidase IV is an integral type II membrane glycoprotein that is located on some cell surfaces and is also found in soluble form in serum. It acts as a receptor for adenosine deaminase and can mediate signaling and proliferation of T-lymphocytes (in [PMID 15213224]). Adenosine deaminase has also been purified from human leukemic granulocytes and characterized [PMID 6947796]. The human liver enzyme was determined to be monomeric by gel filtration chromatography and SDS-PAGE [PMID 12381379]. An inherited deficiency of this enzyme is the major metabolic cause of severe combined immunodeficiency disease (reviewed in [PMID 16176880]). The crystal structure of the bovine enzyme has been determined [PMID 12554940]. Specific inhibitors of malarial parasite adenosine deaminase that do not inhibit human deaminase have been developed and are of interest in antimalarial drug development [PMID 17488013].
   enzyme: tRNA-specific adenosine deaminase-like protein 3, encoded by ADAT3
3. phosphate + inosine <=> α-D-ribose-1-phosphate + hypoxanthine (EC 2.4.2.1; INOPHOSPHOR-RXN)
   enzyme: inosine phosphorylase, encoded by PNP; evidence: experimental, PMID 114517. Note: This enzyme catalyzes cleavage of the glycosidic bond of purine ribonucleosides (and also of purine deoxyribonucleosides) in the presence of phosphate which acts as a second substrate, producing the purine base and α-D-ribose-1-phosphate. This phosphorolysis is reversible with the natural substrates of the enzyme (reviewed in [PMID 11337031]). Unlike the prokaryotic enzyme, adenosine is not a natural substrate for mammalian purine nucleoside phosphorylase (in [PMID 12180982]). xanthosine has been shown to be a substrate for phosphorolysis by mammalian purine nucleoside phosphorylase, but it had a higher Km than guanosine at the pHs tested [PMID 12180982] and reviewed in [PMID 15218545]. The human purine nucleoside phosphorylase (PNP) protein catalyzes the reversible phosphorolysis of the purine nucleosides and deoxynucleosides inosine, guanosine, deoxyinosine and deoxyguanosine [PMID 412851, 6087295]. In addition, since arsenate is chemically similar to phosphate, it can substitute for phosphate, resulting in the formation of ribose-1-arsenate [PMID 12018991]. On the basis of structural studies, two families of purine nucleoside phosphorylases have been proposed. Nucleoside phosphorylase-1 enzymes are trimeric or tetrameric with a single domain subunit. Nucleoside phosphorylase-2 enzymes are dimeric and have a two-domain subunit [PMID 11743878]. The human enzyme has been cloned from a liver cDNA library, overexpressed in Escherichia coli and purified [PMID 12509998]. In another report, structure-function relationships of the purified, recombinant enzyme expressed in Escherichia coli were investigated using site-directed mutagenesis, molecular modeling, molecular dynamics simulation and stopped-flow fluoresence techniques [PMID 18234834]. The enzyme functions in the direction of phosphorolysis in mammalian purine degradation via coupling with EC 3.5.4.3 and EC 1.17.1.4 (see pathway guanosine nucleotides degradation III). It also produces purine substrates used by EC 2.4.2.8 in purine salvage (see guanine and guanosine salvage I and guanine and guanosine salvage II). High purine nucleoside phosphorylase activity is found in human erythrocytes, peripheral lymphocytes, granulocytes and in the kidney. A deficiency of the enzyme in humans is associated with immunodeficiency due to impairment of T-cell function. In addition, the human enzyme is a target for drug development to treat conditions of inappropriate T-cell activation. In [PMID 12509998] and reviewed in [PMID 11337031]. The native human erythrocyte enzyme is a homotrimer [PMID 413564, 6771283], although one report suggested a dimer [PMID 114517]. A later crystal structure confirmed a homotrimer [PMID 2104852]. The subunits of the native enzyme showed isoelectric heterogeneity [PMID 412851, 114517].
4. H2O + NAD+ + hypoxanthine => H+ + xanthine + NADH (EC 1.17.1.4; RXN-7682)
   enzyme: hypoxanthine dehydrogenase, encoded by XDH; evidence: experimental, PMID 2610112. Note: Xanthine dehydrogenase is a molybdenum iron-sulfur flavin hydroxylase which oxidizes a variety of purines, pterins and other heterogenic nitrogen compounds, serving as a rate-limiting enzyme in nucleic acid degradation. Most importantly, it catalyzes the last two steps of purine degradation, i.e., oxidation of hypoxanthine to xanthine and xanthine to urate. The enzyme is a dimer of identical subunits with a molecular weight of about 150 kDa, containing four oxidation-reduction cofactors per subunit: one FAD, two iron-sulfur centers, and one molybdopterin [PMID 3839506]. The mammallian enzyme predominantly exists as the NAD-dependent xanthine dehydrogenase (type D) (EC 1.17.1.4). During purification the enzyme is largely converted to the O2-dependent oxidase type (type O) (EC 1.17.3.2, xanthine oxidase). The basis of this conversion is the oxidation of cysteine thiols to form disulfide bonds, associated with conformational change at the flavin-binding site, the loss of NAD+ binding affinity, and alterations in redox and kinetic properties [PMID 3459393, 2610112]. cDNAs encoding the gene was isolated from human liver and sequenced [PMID 8224915, 8135849]. The gene is widely expressed in human tissues [PMID 8135849]. The HS08270 gene has been assined to human chromosome 2p22 [PMID 7829092, 7956358, 7956361], and have been cloned and characterized [PMID 8661045]. The gene was expressed in COS-1 cells and significant XDH/XO enzyme activity (277 +/- 54 pmol/min per mg of protein) was measured in lysates of the transfected cells [PMID 8670112]. Defects in xanthine dehydrogenase cause xanthinuria, may contribute to adult respiratory stress syndrome, and may potentiate influenza infection through an oxygen metabolite-dependent mechanism [PMID 9153281, 10844591, 11379872, 14551354].
5. GMP + H2O => guanosine + phosphate (EC 3.1.3.5; RXN-7609)
   enzyme: GMP 5'-nucleotidase, encoded by NT5C2; evidence: experimental, PMID 10766785. Note: The native apparent molecular mass was determined by gel filtration chromatography [PMID 2848805]. The 5'-nucleotidases are a family of enzymes from both prokaryotic and eukaryotic sources. They catalyze dephsophorylation of nucleoside monophosphates and have a role in the regulation of nucleotide and nucleoside levels. They are also of clinical interest due to their ability to inhibit the activation of nucleoside analog drugs that are used in anticancer and antiviral drug therapy. These analogs are activated by kinase-catalyzed phosphorylation. Reviewed in [PMID 15963349]. Human 5'-nucleotidases identified to date include ecto-5'-nucleotidase; cytosolic 5'-nucleotidases 1A, 1B, II, and III; cytosolic 5'(3')-deoxyribonucleotidase; and mitochondrial 5'(3')-deoxyribonucleotidase. The ecto-5'-nucleotidase is attached to the outer plasma membrane. The human 5'-nucleotidases also vary in substrate specificity and tissue expression. ecto-5'-nucleotidase, cytosolic 5'-nucleotidase II, cytosolic 5'(3')-deoxyribonucleotidase and mitochondrial 5'(3')-deoxyribonucleotidase are expressed in many tissues, whereas cytosolic 5'-nucleotidases 1A, 1B and III are more tissue-specific in their expression. Evidence suggests that human cytosolic 5'-nucleotidase 1A functions in AMP catabolism, while cytosolic 5'-nucleotidase II functions in IMP and GMP catabolism due to its preference for the 6-hydroxypurine nucleoside monophosphate substrates IMP, dIMP, GMP, dGMP and XMP. Reviewed in [PMID 15963349, 16770441, 12947102]. Human cytosolic 5'-nucleotidase II also has phosphotransferase activity and can catalyze the reverse reaction under certain conditions (in [PMID 17405878, 15963349]). The enzyme is homotetrameric (reviewed in [PMID 15963349, 12947102]). The crystal structure of this enzyme has been determined [PMID 17405878].
6. guanosine + phosphate <=> α-D-ribose-1-phosphate + guanine (EC 2.4.2.1, 2.4.2.15; RXN0-5199)
   enzyme: guanosine phosphorylase, encoded by PNP; evidence: experimental, PMID 114517. Note: This enzyme catalyzes cleavage of the glycosidic bond of purine ribonucleosides (and also of purine deoxyribonucleosides) in the presence of phosphate which acts as a second substrate, producing the purine base and α-D-ribose-1-phosphate. This phosphorolysis is reversible with the natural substrates of the enzyme (reviewed in [PMID 11337031]). Unlike the prokaryotic enzyme, adenosine is not a natural substrate for mammalian purine nucleoside phosphorylase (in [PMID 12180982]). xanthosine has been shown to be a substrate for phosphorolysis by mammalian purine nucleoside phosphorylase, but it had a higher Km than guanosine at the pHs tested [PMID 12180982] and reviewed in [PMID 15218545]. The human purine nucleoside phosphorylase (PNP) protein catalyzes the reversible phosphorolysis of the purine nucleosides and deoxynucleosides inosine, guanosine, deoxyinosine and deoxyguanosine [PMID 412851, 6087295]. In addition, since arsenate is chemically similar to phosphate, it can substitute for phosphate, resulting in the formation of ribose-1-arsenate [PMID 12018991]. On the basis of structural studies, two families of purine nucleoside phosphorylases have been proposed. Nucleoside phosphorylase-1 enzymes are trimeric or tetrameric with a single domain subunit. Nucleoside phosphorylase-2 enzymes are dimeric and have a two-domain subunit [PMID 11743878]. The human enzyme has been cloned from a liver cDNA library, overexpressed in Escherichia coli and purified [PMID 12509998]. In another report, structure-function relationships of the purified, recombinant enzyme expressed in Escherichia coli were investigated using site-directed mutagenesis, molecular modeling, molecular dynamics simulation and stopped-flow fluoresence techniques [PMID 18234834]. The enzyme functions in the direction of phosphorolysis in mammalian purine degradation via coupling with EC 3.5.4.3 and EC 1.17.1.4 (see pathway guanosine nucleotides degradation III). It also produces purine substrates used by EC 2.4.2.8 in purine salvage (see guanine and guanosine salvage I and guanine and guanosine salvage II). High purine nucleoside phosphorylase activity is found in human erythrocytes, peripheral lymphocytes, granulocytes and in the kidney. A deficiency of the enzyme in humans is associated with immunodeficiency due to impairment of T-cell function. In addition, the human enzyme is a target for drug development to treat conditions of inappropriate T-cell activation. In [PMID 12509998] and reviewed in [PMID 11337031]. The native human erythrocyte enzyme is a homotrimer [PMID 413564, 6771283], although one report suggested a dimer [PMID 114517]. A later crystal structure confirmed a homotrimer [PMID 2104852]. The subunits of the native enzyme showed isoelectric heterogeneity [PMID 412851, 114517].
7. H2O + guanine => ammonia + xanthine (EC 3.5.4.3; GUANINE-DEAMINASE-RXN)
   enzyme: Guanine deaminase, encoded by GDA; located in intracellular. Note: The subunit apparent molecular mass was determined by SDS-PAGE [PMID 3966794].
   enzyme: guanine deaminase, encoded by GDA; cofactors: Zn2+; activated by Mn2+; inhibited by p-hydroxymercuribenzoate (noncompetitive), 5-amino-4-imidazolecarboxyamide (competitive); evidence: experimental, PMID 2372926, 3966794, 10075721. Note: In mammals this enzyme reaction of purine catabolism is considered to be physiologically irreversible in the left to right direction. The production of xanthine and ammonia prevent reutilization of the guanine base (in [PMID 10075721]). The apparent Km for guanine was determined at pH 6.0. iodoacetate was a weaker inhibitor of the enzyme than p-hydroxymercuribenzoate [PMID 3966794]. The pH optimum of the recombinant enzyme was 7.0 and the Km for guanine was 9.5 μM [PMID 10075721]. The native apparent molecular mass was determined by gel filtration chromatography [PMID 3966794]. Native human liver enzyme has been purified and characterized [PMID 3966794, 2372926]. Recombinant enzyme has also been expressed in Escherichia coli, purified and characterized. Mn2+ stimulated the activity of the recombinant enzyme approximately 2-fold. Although no Mn2+ was found to be bound to the recombinant enzyme, the monomers contained Zn2+ [PMID 10075721]. This enzyme is present mainly in human liver, brain and kidney. It has been immunohistochemically localized in the cytoplasm of hepatocytes, small intestine mucosal epithelium and kidney proximal tubules [PMID 16953063]. Evidence for two isozymes was obtained during purification of the enzyme at the HPLC ion exchange chromatography step [PMID 2372926].
8. H2O + NAD+ + IMP <=> H+ + XMP + NADH (EC 1.1.1.205; IMP-DEHYDROG-RXN)
   enzyme: inosine 5' monophosphate dehydrogenase 2, gene not recorded
   enzyme: inosine-5'-monophosphate dehydrogenase, encoded by IMPDH1; inhibited by mizoribine 5'-monophosphate (competitive); evidence: experimental, PMID 2902093, 7763314. Note: Inosine-5'-monophosphate dehydrogenase is the rate-limiting enzyme of de novo GTP biosynthesis. Two isoforms that are 84% identical at the amino acid level.exist in humans - HS02896 and HS11242 [PMID 1969416]. The protein has been purified to homogeneity and a polyclonal antibody directed against the purified protein was used to isolate both human and Chinese hamster IMP dehydrogenase cDNA clones. Only eight amino acid differred between the two proteins [PMID 2902093]. The human enzyme has been expressed in and purified from Escherichia coli [PMID 7763314]. The HS02896 gene has been assigned to chromosome 7q31.3-q32 [PMID 7896275]. Mutations in the gene cause the RP10 form of autosomal dominant retinitis pigmentosa [PMID 11875049, 11875050].
   enzyme: inosine-5'-monophosphate dehydrogenase, encoded by IMPDH2; evidence: experimental, PMID 7763314. Note: Inosine-5'-monophosphate dehydrogenase is the rate-limiting enzyme of de novo GTP biosynthesis. Two isoforms that are 84% identical at the amino acid level.exist in humans - HS02896 and HS11242 [PMID 1969416]. The HS11242 gene has been assigned to chromosome 3p21.2-->p24.2 [PMID 8098009, 9858805].The gene was cloned and shown to contain 14 exons and to be approximately 5.8 kilobases in length [PMID 7896827, 7999076]. Expression of the gene is increased more than 10-fold in activated peripheral blood T lymphocytes and is required for T cell activation [PMID 9278455]. The human enzyme has been expressed in and purified from Escherichia coli [PMID 7763314].
9. H2O + XMP => xanthosine + phosphate (EC 3.1.3.5; XMPXAN-RXN)
   enzyme: 5'-nucleotidase, encoded by NT5E. Note: 5‘-Nucleotidase is a homodimeric glycoprotein located primarily in the plasma membrane as an ectoenzyme. The enzyme hydrolyzes extracellular nucleotides into nucleosides, which are membrane permable and can be transported into the cell and recycled [PMID 6304066]. It is a key enzyme in the formation from extracellular nucleotides of adenosine, which acts as an anti-inflammatory and immunosuppressive agent. The enzyme is regulated by tumour necrosis factor-alpha (TNF-alpha) [PMID 12030367]. The enzyme is released from the membrane by treatment with phosphatidylinositol-specific phospholipase C, and thus phosphatidylinositol was assumed to be involved in its attachment to the membrane [PMID 205248]. The HS05981 gene that encodes the enzyme has been assigned to human chromosome 6 [PMID 2848759]. A cDNA was cloned from a human placenta library [PMID 2129526]. Sequence analysis showed that the protein includes four potential N-linked glycosylation sites, which may explain the larger mass of the mature form (71 Da vs. the predicted 63 kDa), and a carboxy-terminal hydrophobic domain, which is cleaved in the mature protein and replaced by a glycolipid anchor [PMID 2298743]. The enzyme has been purified from placenta as a membrane form [PMID 2298743]. Analysis of the purified membrane anchor segment identified characteristic components of glycosyl-PtdIns such as ethanolamine, mannose, glucosamine, inositol, palmitic acid and stearic acid [PMID 2298743].
   enzyme: Pan2 protein, gene not recorded
   enzyme: XMP 5'-nucleotidase, encoded by NT5C2; evidence: experimental, PMID 2848805. Note: This enzyme was shown to use XMP as a substrate, although at only 23% of the activity with IMP as substrate [PMID 2848805]. The native apparent molecular mass was determined by gel filtration chromatography [PMID 2848805]. The 5'-nucleotidases are a family of enzymes from both prokaryotic and eukaryotic sources. They catalyze dephsophorylation of nucleoside monophosphates and have a role in the regulation of nucleotide and nucleoside levels. They are also of clinical interest due to their ability to inhibit the activation of nucleoside analog drugs that are used in anticancer and antiviral drug therapy. These analogs are activated by kinase-catalyzed phosphorylation. Reviewed in [PMID 15963349]. Human 5'-nucleotidases identified to date include ecto-5'-nucleotidase; cytosolic 5'-nucleotidases 1A, 1B, II, and III; cytosolic 5'(3')-deoxyribonucleotidase; and mitochondrial 5'(3')-deoxyribonucleotidase. The ecto-5'-nucleotidase is attached to the outer plasma membrane. The human 5'-nucleotidases also vary in substrate specificity and tissue expression. ecto-5'-nucleotidase, cytosolic 5'-nucleotidase II, cytosolic 5'(3')-deoxyribonucleotidase and mitochondrial 5'(3')-deoxyribonucleotidase are expressed in many tissues, whereas cytosolic 5'-nucleotidases 1A, 1B and III are more tissue-specific in their expression. Evidence suggests that human cytosolic 5'-nucleotidase 1A functions in AMP catabolism, while cytosolic 5'-nucleotidase II functions in IMP and GMP catabolism due to its preference for the 6-hydroxypurine nucleoside monophosphate substrates IMP, dIMP, GMP, dGMP and XMP. Reviewed in [PMID 15963349, 16770441, 12947102]. Human cytosolic 5'-nucleotidase II also has phosphotransferase activity and can catalyze the reverse reaction under certain conditions (in [PMID 17405878, 15963349]). The enzyme is homotetrameric (reviewed in [PMID 15963349, 12947102]). The crystal structure of this enzyme has been determined [PMID 17405878].
   enzyme: Cytosolic purine 5'-nucleotidase, encoded by NT5C2; located in cytosol. Note: The subunit apparent molecular mass was determined by SDS-PAGE [PMID 2848805].
   enzyme: Cytosolic 5'-nucleotidase III-like protein, encoded by NT5C3B
10. xanthosine + phosphate <=> α-D-ribose-1-phosphate + xanthine (EC 2.4.2.1; XANTHOSINEPHOSPHORY-RXN)
   enzyme: xanthosine phosphorylase, encoded by PNP; evidence: experimental, PMID 12180982. Note: At pH 5.7 the Km for xanthosine was 508 μM and at pH 6.5 the Km for xanthosine was 1600 μM. These values are significantly higher than the Km for guanosine of 91 μM at pH 5.7 and the Km for guanosine of 14 μM at pH 6.5 [PMID 12180982]. The human purine nucleoside phosphorylase (PNP) protein catalyzes the reversible phosphorolysis of the purine nucleosides and deoxynucleosides inosine, guanosine, deoxyinosine and deoxyguanosine [PMID 412851, 6087295]. In addition, since arsenate is chemically similar to phosphate, it can substitute for phosphate, resulting in the formation of ribose-1-arsenate [PMID 12018991]. On the basis of structural studies, two families of purine nucleoside phosphorylases have been proposed. Nucleoside phosphorylase-1 enzymes are trimeric or tetrameric with a single domain subunit. Nucleoside phosphorylase-2 enzymes are dimeric and have a two-domain subunit [PMID 11743878]. The human enzyme has been cloned from a liver cDNA library, overexpressed in Escherichia coli and purified [PMID 12509998]. In another report, structure-function relationships of the purified, recombinant enzyme expressed in Escherichia coli were investigated using site-directed mutagenesis, molecular modeling, molecular dynamics simulation and stopped-flow fluoresence techniques [PMID 18234834]. The enzyme functions in the direction of phosphorolysis in mammalian purine degradation via coupling with EC 3.5.4.3 and EC 1.17.1.4 (see pathway guanosine nucleotides degradation III). It also produces purine substrates used by EC 2.4.2.8 in purine salvage (see guanine and guanosine salvage I and guanine and guanosine salvage II). High purine nucleoside phosphorylase activity is found in human erythrocytes, peripheral lymphocytes, granulocytes and in the kidney. A deficiency of the enzyme in humans is associated with immunodeficiency due to impairment of T-cell function. In addition, the human enzyme is a target for drug development to treat conditions of inappropriate T-cell activation. In [PMID 12509998] and reviewed in [PMID 11337031]. The native human erythrocyte enzyme is a homotrimer [PMID 413564, 6771283], although one report suggested a dimer [PMID 114517]. A later crystal structure confirmed a homotrimer [PMID 2104852]. The subunits of the native enzyme showed isoelectric heterogeneity [PMID 412851, 114517].
11. H2O + xanthine + NAD+ <=> H+ + urate + NADH (EC 1.17.1.4; RXN0-901)
   enzyme: xanthine dehydrogenase, encoded by XDH; evidence: experimental, PMID 6094556. Note: Xanthine dehydrogenase is a molybdenum iron-sulfur flavin hydroxylase which oxidizes a variety of purines, pterins and other heterogenic nitrogen compounds, serving as a rate-limiting enzyme in nucleic acid degradation. Most importantly, it catalyzes the last two steps of purine degradation, i.e., oxidation of hypoxanthine to xanthine and xanthine to urate. The enzyme is a dimer of identical subunits with a molecular weight of about 150 kDa, containing four oxidation-reduction cofactors per subunit: one FAD, two iron-sulfur centers, and one molybdopterin [PMID 3839506]. The mammallian enzyme predominantly exists as the NAD-dependent xanthine dehydrogenase (type D) (EC 1.17.1.4). During purification the enzyme is largely converted to the O2-dependent oxidase type (type O) (EC 1.17.3.2, xanthine oxidase). The basis of this conversion is the oxidation of cysteine thiols to form disulfide bonds, associated with conformational change at the flavin-binding site, the loss of NAD+ binding affinity, and alterations in redox and kinetic properties [PMID 3459393, 2610112]. cDNAs encoding the gene was isolated from human liver and sequenced [PMID 8224915, 8135849]. The gene is widely expressed in human tissues [PMID 8135849]. The HS08270 gene has been assined to human chromosome 2p22 [PMID 7829092, 7956358, 7956361], and have been cloned and characterized [PMID 8661045]. The gene was expressed in COS-1 cells and significant XDH/XO enzyme activity (277 +/- 54 pmol/min per mg of protein) was measured in lysates of the transfected cells [PMID 8670112]. Defects in xanthine dehydrogenase cause xanthinuria, may contribute to adult respiratory stress syndrome, and may potentiate influenza infection through an oxygen metabolite-dependent mechanism [PMID 9153281, 10844591, 11379872, 14551354].
   follows step 7, 4

Genes (17): NT5E, NT5C2, NT5C1A, NT5C3A, ADA, ADAT3, PNP, XDH, GDA, IMPDH1, IMPDH2, NT5C3B, ADA2, ADAD1, ADAD2, LACC1, NT5C1B

Identifier: PWY-6353
Synonyms: purine nucleotides catabolism
Pathway class: Purine Nucleotide Degradation
Evidence: computational
